Organism: Oryza alta
Source: MapMan bin assignment (PLAZA 5.0)

Component DSP1 (2):
GWHGAZTO052927, GWHGAZTO041605

Component DSP2 (2):
GWHGAZTO010653, GWHGAZTO062829

Component DSP3/SIEL (2):
GWHGAZTO023410, GWHGAZTO001838

Component DSP4 (3):
GWHGAZTO023032, GWHGAZTO001461, GWHGAZTO023033

Nuclease component CPSF73-I (1):
GWHGAZTO077503

MapMan bin: RNA processing > RNA 3'-end processing > snRNA maturation > DSP snRNA processing complex
Identifier: 16.3.2.1
Parent bin: RNA processing > RNA 3'-end processing > snRNA maturation
Child terms with annotated genes: RNA processing > RNA 3'-end processing > snRNA maturation > DSP snRNA processing complex > component DSP1 (2); RNA processing > RNA 3'-end processing > snRNA maturation > DSP snRNA processing complex > component DSP2 (2); RNA processing > RNA 3'-end processing > snRNA maturation > DSP snRNA processing complex > component DSP3/SIEL (2); RNA processing > RNA 3'-end processing > snRNA maturation > DSP snRNA processing complex > component DSP4 (3); RNA processing > RNA 3'-end processing > snRNA maturation > DSP snRNA processing complex > nuclease component CPSF73-I (1)
